Pathway: Pentose and glucuronate interconversions - Vagococcus intermedius
KEGG pathway vie00040
Organism: Vagococcus intermedius (Prokaryotes > Bacteria > Bacilli > Vagococcus)
Derived from the reference map by orthology, which does not show that the pathway is active here.
Class: Metabolism > Carbohydrate metabolism

[Reactions]
- D-Glucose 1-phosphate => UDP-glucose. UTP + D-Glucose 1-phosphate <=> Diphosphate + UDP-glucose (R00289, EC 2.7.7.9). Catalysed by UTP--glucose-1-phosphate uridylyltransferase: galU (OL234_04265).
- D-Ribulose 5-phosphate <=> D-Xylulose 5-phosphate (R01529, EC 5.1.3.1). Catalysed by ribulose-phosphate 3-epimerase: rpe (OL234_09415).
- D-Ribulose 1-phosphate <=> Glycerone phosphate + Glycolaldehyde (R12696, EC 4.1.2.17). Catalysed by L-fuculose-phosphate aldolase: OL234_02700.
